Other glycan degradation - Vulcanisaeta souniana
KEGG pathway vso00511
Organism: Vulcanisaeta souniana (Prokaryotes > Archaea > Thermoproteota > Vulcanisaeta)
Projected from a reference pathway through KEGG orthologs, so not all of it need apply to this organism.
Only part of this genome's gene assignments is listed here.
Class: Metabolism > Glycan biosynthesis and metabolism

Genes
  Vsou_07890: beta-galactosidase [K01190; EC 3.2.1.23]
  Vsou_23450: alpha-mannosidase [K01191; EC 3.2.1.24]
